Organism: Opitutaceae bacterium TAV5, genome GCA_000242935.3 (Verrucomicrobiota); 5 of 5 orthologous groups of one pathway present.

- GcvP1, Glycine cleavage system protein P (pyridoxal-binding), N-terminal domain (COG0403; EC 1.4.4.2): OPIT5_08555 (AHF90247.1, 1073 aa)
- GcvP2, Glycine cleavage system protein P (pyridoxal-binding), C-terminal domain (COG1003; EC 1.4.4.2): OPIT5_08555 (AHF90247.1, 1073 aa)
- GcvT, Glycine cleavage system protein T (aminomethyltransferase) (COG0404; EC 2.1.2.10): OPIT5_15980 (AHF91497.1, 372 aa)
- GcvH, Glycine cleavage system protein H (lipoate-binding) (COG0509): OPIT5_15985 (AHF91498.1, 131 aa)
- Lpd, Dihydrolipoyl dehydrogenase (COG1249; EC 1.8.1.4): OPIT5_03685 (AHF89505.1, 465 aa), OPIT5_05140 (AHF89703.1, 476 aa), OPIT5_18295 (AHF91881.1, 462 aa)

Pathway or system: Glycine cleavage.
